ORGLA01G0334300 targets (part 1 of 4)
Oryza glaberrima, PlantRegMap

Genes with the motif in their promoter (4896):
atpF, atpH, EPlOGLG00000000007, EPlOGLG00000000008, EPlOGLG00000000014, EPlOGLG00000000015, EPlOGLG00000000016, EPlOGLG00000000017, EPlOGLG00000000021, EPlOGLG00000000022, EPlOGLG00000000028, EPlOGLG00000000029, EPlOGLG00000000035, EPlOGLG00000000042, EPlOGLG00000000057, EPlOGLG00000000059, EPlOGLG00000000060, EPlOGLG00000000073, EPlOGLG00000000079, EPlOGLG00000000081, EPlOGLG00000000084, EPlOGLG00000000091, EPlOGLG00000000092, EPlOGLG00000000120, EPlOGLG00000000123,
EPlOGLG00000000129, EPlOGLG00000000130, EPlOGLG00000000144, EPlOGLG00000000150, EPlOGLG00000000151, EPlOGLG00000000155, EPlOGLG00000000156, EPlOGLG00000000157, EPlOGLG00000000159, EPlOGLG00000000160, EPlOGLG00000000161, EPlOGLG00000000391, EPlOGLG00000000525, EPlOGLG00000000644, EPlOGLG00000000789, EPlOGLG00000000792, EPlOGLG00000000818, EPlOGLG00000000839, EPlOGLG00000000846, EPlOGLG00000000865, EPlOGLG00000000870, EPlOGLG00000000881, EPlOGLG00000000906, EPlOGLG00000000958, EPlOGLG00000000974,
EPlOGLG00000000976, EPlOGLG00000001001, EPlOGLG00000001007, EPlOGLG00000001032, EPlOGLG00000001058, EPlOGLG00000001073, EPlOGLG00000001079, EPlOGLG00000001081, EPlOGLG00000001083, EPlOGLG00000001092, EPlOGLG00000001096, EPlOGLG00000001100, EPlOGLG00000001103, EPlOGLG00000001104, EPlOGLG00000001107, EPlOGLG00000001108, EPlOGLG00000001118, EPlOGLG00000001119, EPlOGLG00000001127, EPlOGLG00000001191, EPlOGLG00000001199, EPlOGLG00000001210, EPlOGLG00000001243, EPlOGLG00000001250, EPlOGLG00000001251,
EPlOGLG00000001259, EPlOGLG00000001273, EPlOGLG00000001326, EPlOGLG00000001328, EPlOGLG00000001341, EPlOGLG00000001347, EPlOGLG00000001351, EPlOGLG00000001394, EPlOGLG00000001405, EPlOGLG00000001409, EPlOGLG00000001433, EPlOGLG00000001447, EPlOGLG00000001508, EPlOGLG00000001530, EPlOGLG00000001534, EPlOGLG00000001535, EPlOGLG00000001547, EPlOGLG00000001548, EPlOGLG00000001564, EPlOGLG00000001580, EPlOGLG00000001608, EPlOGLG00000001663, EPlOGLG00000001708, EPlOGLG00000001709, EPlOGLG00000001710,
EPlOGLG00000001711, EPlOGLG00000001718, EPlOGLG00000001720, EPlOGLG00000001721, EPlOGLG00000001723, EPlOGLG00000001739, EPlOGLG00000001746, EPlOGLG00000001763, EPlOGLG00000001779, EPlOGLG00000001786, EPlOGLG00000001787, EPlOGLG00000001796, EPlOGLG00000001799, EPlOGLG00000001815, EPlOGLG00000001825, EPlOGLG00000001827, EPlOGLG00000001833, EPlOGLG00000001844, EPlOGLG00000001848, EPlOGLG00000001853, EPlOGLG00000001879, EPlOGLG00000001885, EPlOGLG00000001892, EPlOGLG00000001936, EPlOGLG00000001943,
EPlOGLG00000001960, EPlOGLG00000001997, EPlOGLG00000002049, EPlOGLG00000002058, EPlOGLG00000002085, EPlOGLG00000002104, EPlOGLG00000002110, EPlOGLG00000002124, EPlOGLG00000002125, EPlOGLG00000002126, EPlOGLG00000002151, EPlOGLG00000002154, EPlOGLG00000002195, EPlOGLG00000002196, EPlOGLG00000002202, EPlOGLG00000002267, EPlOGLG00000002273, EPlOGLG00000002274, EPlOGLG00000002281, EPlOGLG00000002289, EPlOGLG00000002291, EPlOGLG00000002300, EPlOGLG00000002302, EPlOGLG00000002304, EPlOGLG00000002313,
EPlOGLG00000002315, EPlOGLG00000002321, EPlOGLG00000002323, EPlOGLG00000002330, EPlOGLG00000002332, EPlOGLG00000002353, EPlOGLG00000002370, EPlOGLG00000002396, EPlOGLG00000002402, EPlOGLG00000002417, EPlOGLG00000002428, EPlOGLG00000002448, EPlOGLG00000002463, EPlOGLG00000002476, EPlOGLG00000002501, EPlOGLG00000002535, EPlOGLG00000002537, EPlOGLG00000002540, EPlOGLG00000002543, EPlOGLG00000002553, EPlOGLG00000002557, EPlOGLG00000002561, EPlOGLG00000002578, EPlOGLG00000002587, EPlOGLG00000002605,
EPlOGLG00000002610, EPlOGLG00000002625, EPlOGLG00000002629, EPlOGLG00000002631, EPlOGLG00000002637, EPlOGLG00000002658, EPlOGLG00000002677, EPlOGLG00000002685, EPlOGLG00000002687, EPlOGLG00000002743, EPlOGLG00000002785, EPlOGLG00000002806, EPlOGLG00000002807, EPlOGLG00000002813, EPlOGLG00000002822, EPlOGLG00000002833, EPlOGLG00000002895, EPlOGLG00000002969, EPlOGLG00000002977, EPlOGLG00000002988, EPlOGLG00000002994, EPlOGLG00000003004, EPlOGLG00000003007, EPlOGLG00000003032, EPlOGLG00000003056,
EPlOGLG00000003091, EPlOGLG00000003094, EPlOGLG00000003099, EPlOGLG00000003103, EPlOGLG00000003104, EPlOGLG00000003109, EPlOGLG00000003113, EPlOGLG00000003121, EPlOGLG00000003123, EPlOGLG00000003125, EPlOGLG00000003138, EPlOGLG00000003140, EPlOGLG00000003144, EPlOGLG00000003160, EPlOGLG00000003165, EPlOGLG00000003177, EPlOGLG00000003182, EPlOGLG00000003245, EPlOGLG00000003274, EPlOGLG00000003283, EPlOGLG00000003289, EPlOGLG00000003314, EPlOGLG00000003455, EPlOGLG00000003456, EPlOGLG00000003468,
EPlOGLG00000003544, EPlOGLG00000003624, EPlOGLG00000003630, EPlOGLG00000003688, EPlOGLG00000003719, EPlOGLG00000003751, EPlOGLG00000003754, EPlOGLG00000003764, EPlOGLG00000003768, EPlOGLG00000003770, EPlOGLG00000003774, EPlOGLG00000003784, EPlOGLG00000003807, EPlOGLG00000003856, EPlOGLG00000003887, EPlOGLG00000003911, EPlOGLG00000003921, EPlOGLG00000003995, EPlOGLG00000004031, EPlOGLG00000004112, EPlOGLG00000004151, EPlOGLG00000004199, EPlOGLG00000004217, EPlOGLG00000004218, EPlOGLG00000004285,
EPlOGLG00000004289, EPlOGLG00000004291, EPlOGLG00000004296, EPlOGLG00000004311, EPlOGLG00000004316, EPlOGLG00000004319, EPlOGLG00000004328, EPlOGLG00000004331, EPlOGLG00000004363, EPlOGLG00000004382, EPlOGLG00000004386, EPlOGLG00000004388, EPlOGLG00000004437, EPlOGLG00000004484, EPlOGLG00000004485, EPlOGLG00000004517, EPlOGLG00000004545, EPlOGLG00000004548, EPlOGLG00000004571, EPlOGLG00000004575, EPlOGLG00000004582, EPlOGLG00000004587, EPlOGLG00000004658, EPlOGLG00000004685, EPlOGLG00000004699,
EPlOGLG00000004723, EPlOGLG00000004738, EPlOGLG00000004746, EPlOGLG00000004747, EPlOGLG00000004810, EPlOGLG00000004820, EPlOGLG00000004824, EPlOGLG00000004834, EPlOGLG00000004867, EPlOGLG00000004897, EPlOGLG00000004906, EPlOGLG00000004908, EPlOGLG00000004925, EPlOGLG00000004929, EPlOGLG00000004954, EPlOGLG00000004970, EPlOGLG00000004998, EPlOGLG00000005013, EPlOGLG00000005022, EPlOGLG00000005027, EPlOGLG00000005069, EPlOGLG00000005070, EPlOGLG00000005076, EPlOGLG00000005080, EPlOGLG00000005104,
EPlOGLG00000005109, EPlOGLG00000005110, EPlOGLG00000005129, EPlOGLG00000005153, EPlOGLG00000005202, EPlOGLG00000005206, EPlOGLG00000005210, EPlOGLG00000005217, EPlOGLG00000005228, EPlOGLG00000005238, EPlOGLG00000005241, EPlOGLG00000005256, EPlOGLG00000005269, EPlOGLG00000005284, EPlOGLG00000005288, EPlOGLG00000005296, EPlOGLG00000005308, EPlOGLG00000005325, EPlOGLG00000005339, EPlOGLG00000005343, EPlOGLG00000005381, EPlOGLG00000005382, EPlOGLG00000005394, EPlOGLG00000005396, EPlOGLG00000005422,
EPlOGLG00000005447, EPlOGLG00000005448, EPlOGLG00000005519, EPlOGLG00000005534, EPlOGLG00000005536, EPlOGLG00000005544, EPlOGLG00000005555, EPlOGLG00000005572, EPlOGLG00000005576, EPlOGLG00000005581, EPlOGLG00000005590, EPlOGLG00000005603, EPlOGLG00000005624, EPlOGLG00000005630, EPlOGLG00000005640, EPlOGLG00000005651, EPlOGLG00000005668, EPlOGLG00000005672, EPlOGLG00000005686, EPlOGLG00000005705, EPlOGLG00000005706, EPlOGLG00000005755, EPlOGLG00000005764, EPlOGLG00000005780, EPlOGLG00000005791,
EPlOGLG00000005798, EPlOGLG00000005811, EPlOGLG00000005816, EPlOGLG00000005841, EPlOGLG00000005875, EPlOGLG00000005892, EPlOGLG00000005973, EPlOGLG00000005988, EPlOGLG00000006027, EPlOGLG00000006073, EPlOGLG00000006079, EPlOGLG00000006080, EPlOGLG00000006085, EPlOGLG00000006110, EPlOGLG00000006119, EPlOGLG00000006129, EPlOGLG00000006139, EPlOGLG00000006173, EPlOGLG00000006194, EPlOGLG00000006207, EPlOGLG00000006210, EPlOGLG00000006224, EPlOGLG00000006231, EPlOGLG00000006238, EPlOGLG00000006240,
EPlOGLG00000006243, EPlOGLG00000006270, EPlOGLG00000006365, EPlOGLG00000006371, EPlOGLG00000006389, EPlOGLG00000006413, EPlOGLG00000006473, EPlOGLG00000006480, EPlOGLG00000006495, EPlOGLG00000006502, EPlOGLG00000006505, EPlOGLG00000006555, EPlOGLG00000006586, EPlOGLG00000006606, EPlOGLG00000006623, EPlOGLG00000006628, EPlOGLG00000006638, EPlOGLG00000006644, EPlOGLG00000006674, EPlOGLG00000006677, EPlOGLG00000006685, EPlOGLG00000006702, EPlOGLG00000006704, EPlOGLG00000006720, EPlOGLG00000006743,
EPlOGLG00000006749, EPlOGLG00000006752, EPlOGLG00000006763, EPlOGLG00000006814, EPlOGLG00000006826, EPlOGLG00000006866, EPlOGLG00000006898, EPlOGLG00000006944, EPlOGLG00000006951, EPlOGLG00000006953, EPlOGLG00000006963, EPlOGLG00000006978, EPlOGLG00000007010, EPlOGLG00000007065, EPlOGLG00000007072, EPlOGLG00000007083, EPlOGLG00000007091, EPlOGLG00000007109, EPlOGLG00000007128, EPlOGLG00000007144, EPlOGLG00000007173, EPlOGLG00000007199, EPlOGLG00000007247, EPlOGLG00000007264, EPlOGLG00000007277,
EPlOGLG00000007298, EPlOGLG00000007309, EPlOGLG00000007338, EPlOGLG00000007343, EPlOGLG00000007361, EPlOGLG00000007379, EPlOGLG00000007423, EPlOGLG00000007428, EPlOGLG00000007456, EPlOGLG00000007457, EPlOGLG00000007479, EPlOGLG00000007502, EPlOGLG00000007587, EPlOGLG00000007630, EPlOGLG00000007634, EPlOGLG00000007703, EPlOGLG00000007721, EPlOGLG00000007723, EPlOGLG00000007762, EPlOGLG00000007772, EPlOGLG00000007785, EPlOGLG00000007808, EPlOGLG00000007819, EPlOGLG00000007872, EPlOGLG00000007891,
EPlOGLG00000007931, EPlOGLG00000007932, EPlOGLG00000007937, EPlOGLG00000007938, EPlOGLG00000007944, EPlOGLG00000007949, EPlOGLG00000007951, EPlOGLG00000008003, EPlOGLG00000008010, EPlOGLG00000008012, EPlOGLG00000008024, EPlOGLG00000008032, EPlOGLG00000008054, EPlOGLG00000008116, EPlOGLG00000008139, EPlOGLG00000008185, EPlOGLG00000008195, EPlOGLG00000008217, EPlOGLG00000008249, EPlOGLG00000008281, EPlOGLG00000008291, EPlOGLG00000008298, EPlOGLG00000008336, EPlOGLG00000008349, EPlOGLG00000008351,
EPlOGLG00000008354, EPlOGLG00000008356, EPlOGLG00000008359, EPlOGLG00000008408, EPlOGLG00000008413, EPlOGLG00000008484, EPlOGLG00000008511, EPlOGLG00000008513, EPlOGLG00000008527, EPlOGLG00000008534, EPlOGLG00000008544, EPlOGLG00000008559, EPlOGLG00000008574, EPlOGLG00000008595, EPlOGLG00000008607, EPlOGLG00000008628, EPlOGLG00000008665, EPlOGLG00000008691, EPlOGLG00000008719, EPlOGLG00000008748, EPlOGLG00000008751, EPlOGLG00000008784, EPlOGLG00000008792, EPlOGLG00000008817, EPlOGLG00000008823,
EPlOGLG00000008832, EPlOGLG00000008885, EPlOGLG00000008901, EPlOGLG00000008904, EPlOGLG00000008913, EPlOGLG00000008927, EPlOGLG00000008946, EPlOGLG00000008956, EPlOGLG00000008964, EPlOGLG00000008995, EPlOGLG00000009024, EPlOGLG00000009027, EPlOGLG00000009031, EPlOGLG00000009047, EPlOGLG00000009051, EPlOGLG00000009075, EPlOGLG00000009080, EPlOGLG00000009128, EPlOGLG00000009150, EPlOGLG00000009166, EPlOGLG00000009182, EPlOGLG00000009202, EPlOGLG00000009205, EPlOGLG00000009261, EPlOGLG00000009276,
EPlOGLG00000009278, EPlOGLG00000009309, EPlOGLG00000009334, EPlOGLG00000009340, EPlOGLG00000009346, EPlOGLG00000009357, EPlOGLG00000009371, EPlOGLG00000009372, EPlOGLG00000009382, EPlOGLG00000009385, EPlOGLG00000009387, EPlOGLG00000009388, EPlOGLG00000009390, EPlOGLG00000009410, EPlOGLG00000009436, EPlOGLG00000009443, EPlOGLG00000009476, EPlOGLG00000009515, EPlOGLG00000009527, EPlOGLG00000009534, EPlOGLG00000009560, EPlOGLG00000009571, EPlOGLG00000009590, EPlOGLG00000009591, EPlOGLG00000009596,
EPlOGLG00000009630, EPlOGLG00000009672, EPlOGLG00000009699, EPlOGLG00000009706, EPlOGLG00000009712, EPlOGLG00000009723, EPlOGLG00000009737, EPlOGLG00000009759, EPlOGLG00000009806, EPlOGLG00000009812, EPlOGLG00000009815, EPlOGLG00000009823, EPlOGLG00000009847, EPlOGLG00000009860, EPlOGLG00000009868, EPlOGLG00000009869, EPlOGLG00000009895, EPlOGLG00000009900, EPlOGLG00000009903, EPlOGLG00000009909, EPlOGLG00000009918, EPlOGLG00000009928, EPlOGLG00000009933, EPlOGLG00000009950, EPlOGLG00000009951,
EPlOGLG00000009980, EPlOGLG00000009985, EPlOGLG00000010084, EPlOGLG00000010112, EPlOGLG00000010113, EPlOGLG00000010121, EPlOGLG00000010133, EPlOGLG00000010157, EPlOGLG00000010198, EPlOGLG00000010212, EPlOGLG00000010213, EPlOGLG00000010243, EPlOGLG00000010245, EPlOGLG00000010249, EPlOGLG00000010250, EPlOGLG00000010253, EPlOGLG00000010272, EPlOGLG00000010297, EPlOGLG00000010317, EPlOGLG00000010320, EPlOGLG00000010326, EPlOGLG00000010347, EPlOGLG00000010352, EPlOGLG00000010374, EPlOGLG00000010375,
EPlOGLG00000010378, EPlOGLG00000010389, EPlOGLG00000010392, EPlOGLG00000010445, EPlOGLG00000010454, EPlOGLG00000010521, EPlOGLG00000010536, EPlOGLG00000010566, EPlOGLG00000010571, EPlOGLG00000010620, EPlOGLG00000010653, EPlOGLG00000010689, EPlOGLG00000010722, EPlOGLG00000010727, EPlOGLG00000010741, EPlOGLG00000010754, EPlOGLG00000010778, EPlOGLG00000010794, EPlOGLG00000010813, EPlOGLG00000010837, EPlOGLG00000010838, EPlOGLG00000010864, EPlOGLG00000010897, EPlOGLG00000010951, EPlOGLG00000010963,
EPlOGLG00000010984, EPlOGLG00000011011, EPlOGLG00000011033, EPlOGLG00000011038, EPlOGLG00000011046, EPlOGLG00000011047, EPlOGLG00000011062, EPlOGLG00000011078, EPlOGLG00000011079, EPlOGLG00000011103, EPlOGLG00000011137, EPlOGLG00000011177, EPlOGLG00000011201, EPlOGLG00000011236, EPlOGLG00000011269, EPlOGLG00000011327, EPlOGLG00000011346, EPlOGLG00000011379, EPlOGLG00000011388, EPlOGLG00000011408, EPlOGLG00000011446, EPlOGLG00000011462, EPlOGLG00000011467, EPlOGLG00000011531, EPlOGLG00000011532,
EPlOGLG00000011539, EPlOGLG00000011555, EPlOGLG00000011568, EPlOGLG00000011574, EPlOGLG00000011581, EPlOGLG00000011591, EPlOGLG00000011603, EPlOGLG00000011604, EPlOGLG00000011608, EPlOGLG00000011622, EPlOGLG00000011638, EPlOGLG00000011700, EPlOGLG00000011730, EPlOGLG00000011765, EPlOGLG00000011778, EPlOGLG00000011780, EPlOGLG00000011786, EPlOGLG00000011795, EPlOGLG00000011826, EPlOGLG00000011835, EPlOGLG00000011862, EPlOGLG00000011889, EPlOGLG00000011899, EPlOGLG00000011937, EPlOGLG00000011938,
EPlOGLG00000011953, EPlOGLG00000011958, EPlOGLG00000012001, EPlOGLG00000012019, EPlOGLG00000012037, EPlOGLG00000012056, EPlOGLG00000012065, EPlOGLG00000012081, EPlOGLG00000012087, EPlOGLG00000012088, EPlOGLG00000012125, EPlOGLG00000012171, EPlOGLG00000012209, EPlOGLG00000012217, EPlOGLG00000012222, EPlOGLG00000012239, EPlOGLG00000012246, EPlOGLG00000012290, EPlOGLG00000012314, EPlOGLG00000012337, EPlOGLG00000012354, EPlOGLG00000012366, EPlOGLG00000012378, EPlOGLG00000012379, EPlOGLG00000012424,
EPlOGLG00000012447, EPlOGLG00000012463, EPlOGLG00000012474, EPlOGLG00000012481, EPlOGLG00000012492, EPlOGLG00000012519, EPlOGLG00000012536, EPlOGLG00000012556, EPlOGLG00000012574, EPlOGLG00000012627, EPlOGLG00000012681, EPlOGLG00000012682, EPlOGLG00000012690, EPlOGLG00000012746, EPlOGLG00000012755, EPlOGLG00000012812, EPlOGLG00000012829, EPlOGLG00000012885, EPlOGLG00000012887, EPlOGLG00000012892, EPlOGLG00000012911, EPlOGLG00000012954, EPlOGLG00000012956, EPlOGLG00000013014, EPlOGLG00000013021,
EPlOGLG00000013052, EPlOGLG00000013101, EPlOGLG00000013119, EPlOGLG00000013134, EPlOGLG00000013161, EPlOGLG00000013196, EPlOGLG00000013238, EPlOGLG00000013242, EPlOGLG00000013257, EPlOGLG00000013274, EPlOGLG00000013287, EPlOGLG00000013295, EPlOGLG00000013320, EPlOGLG00000013330, EPlOGLG00000013335, EPlOGLG00000013355, EPlOGLG00000013367, EPlOGLG00000013377, EPlOGLG00000013404, EPlOGLG00000013438, EPlOGLG00000013452, EPlOGLG00000013455, EPlOGLG00000013513, EPlOGLG00000013529, EPlOGLG00000013542,
EPlOGLG00000013543, EPlOGLG00000013550, EPlOGLG00000013560, EPlOGLG00000013572, EPlOGLG00000013599, EPlOGLG00000013604, EPlOGLG00000013609, EPlOGLG00000013626, EPlOGLG00000013628, EPlOGLG00000013644, EPlOGLG00000013664, EPlOGLG00000013665, EPlOGLG00000013668, EPlOGLG00000013693, EPlOGLG00000013740, EPlOGLG00000013764, EPlOGLG00000013768, EPlOGLG00000013769, EPlOGLG00000013777, EPlOGLG00000013794, EPlOGLG00000013804, EPlOGLG00000013806, EPlOGLG00000013822, EPlOGLG00000013838, EPlOGLG00000013887,
EPlOGLG00000013890, EPlOGLG00000013901, EPlOGLG00000013970, EPlOGLG00000013974, EPlOGLG00000014028, EPlOGLG00000014041, EPlOGLG00000014055, EPlOGLG00000014056, EPlOGLG00000014076, EPlOGLG00000014081, EPlOGLG00000014100, EPlOGLG00000014101, EPlOGLG00000014107, EPlOGLG00000014122, EPlOGLG00000014125, EPlOGLG00000014145, EPlOGLG00000014186, EPlOGLG00000014194, EPlOGLG00000014196, EPlOGLG00000014205, EPlOGLG00000014212, EPlOGLG00000014243, EPlOGLG00000014245, EPlOGLG00000014248, EPlOGLG00000014271,
EPlOGLG00000014272, EPlOGLG00000014276, EPlOGLG00000014286, EPlOGLG00000014291, EPlOGLG00000014332, EPlOGLG00000014369, EPlOGLG00000014380, EPlOGLG00000014405, EPlOGLG00000014428, EPlOGLG00000014437, EPlOGLG00000014499, EPlOGLG00000014511, EPlOGLG00000014530, EPlOGLG00000014533, EPlOGLG00000014536, EPlOGLG00000014541, EPlOGLG00000014585, EPlOGLG00000014586, EPlOGLG00000014593, EPlOGLG00000014644, EPlOGLG00000014658, EPlOGLG00000014666, EPlOGLG00000014682, EPlOGLG00000014685, EPlOGLG00000014716,
EPlOGLG00000014721, EPlOGLG00000014738, EPlOGLG00000014748, EPlOGLG00000014754, EPlOGLG00000014755, EPlOGLG00000014775, EPlOGLG00000014783, EPlOGLG00000014796, EPlOGLG00000014822, EPlOGLG00000014832, EPlOGLG00000014834, EPlOGLG00000014846, EPlOGLG00000014871, EPlOGLG00000014872, EPlOGLG00000014889, EPlOGLG00000014909, EPlOGLG00000014920, EPlOGLG00000014927, EPlOGLG00000014939, EPlOGLG00000014960, EPlOGLG00000014990, EPlOGLG00000015002, EPlOGLG00000015005, EPlOGLG00000015012, EPlOGLG00000015015,
EPlOGLG00000015018, EPlOGLG00000015061, EPlOGLG00000015081, EPlOGLG00000015087, EPlOGLG00000015132, EPlOGLG00000015143, EPlOGLG00000015170, EPlOGLG00000015172, EPlOGLG00000015183, EPlOGLG00000015210, EPlOGLG00000015213, EPlOGLG00000015229, EPlOGLG00000015231, EPlOGLG00000015239, EPlOGLG00000015264, EPlOGLG00000015297, EPlOGLG00000015305, EPlOGLG00000015322, EPlOGLG00000015326, EPlOGLG00000015356, EPlOGLG00000015378, EPlOGLG00000015390, EPlOGLG00000015396, EPlOGLG00000015403, EPlOGLG00000015407,
EPlOGLG00000015448, EPlOGLG00000015484, EPlOGLG00000015507, EPlOGLG00000015518, EPlOGLG00000015530, EPlOGLG00000015534, EPlOGLG00000015535, EPlOGLG00000015538, EPlOGLG00000015541, EPlOGLG00000015546, EPlOGLG00000015613, EPlOGLG00000015615, EPlOGLG00000015665, EPlOGLG00000015693, EPlOGLG00000015705, EPlOGLG00000015718, EPlOGLG00000015767, EPlOGLG00000015768, EPlOGLG00000015795, EPlOGLG00000015821, EPlOGLG00000015823, EPlOGLG00000015850, EPlOGLG00000015869, EPlOGLG00000015877, EPlOGLG00000015879,
EPlOGLG00000015894, EPlOGLG00000015899, EPlOGLG00000015924, EPlOGLG00000015934, EPlOGLG00000015970, EPlOGLG00000015999, EPlOGLG00000016028, EPlOGLG00000016050, EPlOGLG00000016057, EPlOGLG00000016065, EPlOGLG00000016092, EPlOGLG00000016132, EPlOGLG00000016138, EPlOGLG00000016168, EPlOGLG00000016195, EPlOGLG00000016209, EPlOGLG00000016227, EPlOGLG00000016238, EPlOGLG00000016243, EPlOGLG00000016264, EPlOGLG00000016265, EPlOGLG00000016298, EPlOGLG00000016318, EPlOGLG00000016339, EPlOGLG00000016356,
EPlOGLG00000016368, EPlOGLG00000016406, EPlOGLG00000016409, EPlOGLG00000016424, EPlOGLG00000016426, EPlOGLG00000016430, EPlOGLG00000016446, EPlOGLG00000016451, EPlOGLG00000016472, EPlOGLG00000016499, EPlOGLG00000016504, EPlOGLG00000016525, EPlOGLG00000016528, EPlOGLG00000016535, EPlOGLG00000016588, EPlOGLG00000016601, EPlOGLG00000016622, EPlOGLG00000016624, EPlOGLG00000016633, EPlOGLG00000016639, EPlOGLG00000016680, EPlOGLG00000016703, EPlOGLG00000016711, EPlOGLG00000016753, EPlOGLG00000016762,
EPlOGLG00000016781, EPlOGLG00000016805, EPlOGLG00000016831, EPlOGLG00000016839, EPlOGLG00000016843, EPlOGLG00000016848, EPlOGLG00000016864, EPlOGLG00000016865, EPlOGLG00000016888, EPlOGLG00000016912, EPlOGLG00000016920, EPlOGLG00000016928, EPlOGLG00000017053, EPlOGLG00000017060, EPlOGLG00000017091, EPlOGLG00000017134, EPlOGLG00000017159, EPlOGLG00000017179, EPlOGLG00000017181, EPlOGLG00000017204, EPlOGLG00000017205, EPlOGLG00000017214, EPlOGLG00000017220, EPlOGLG00000017257, EPlOGLG00000017270,
EPlOGLG00000017273, EPlOGLG00000017292, EPlOGLG00000017303, EPlOGLG00000017313, EPlOGLG00000017321, EPlOGLG00000017330, EPlOGLG00000017353, EPlOGLG00000017376, EPlOGLG00000017377, EPlOGLG00000017389, EPlOGLG00000017404, EPlOGLG00000017409, EPlOGLG00000017415, EPlOGLG00000017433, EPlOGLG00000017444, EPlOGLG00000017503, EPlOGLG00000017528, EPlOGLG00000017535, EPlOGLG00000017545, EPlOGLG00000017567, EPlOGLG00000017577, EPlOGLG00000017585, EPlOGLG00000017588, EPlOGLG00000017589, EPlOGLG00000017626,
EPlOGLG00000017653, EPlOGLG00000017662, EPlOGLG00000017689, EPlOGLG00000017708, EPlOGLG00000017719, EPlOGLG00000017738, EPlOGLG00000017756, EPlOGLG00000017781, EPlOGLG00000017855, EPlOGLG00000017891, EPlOGLG00000017895, EPlOGLG00000017918, EPlOGLG00000017946, EPlOGLG00000017969, EPlOGLG00000017983, EPlOGLG00000017987, EPlOGLG00000017999, EPlOGLG00000018040, EPlOGLG00000018050, EPlOGLG00000018053, EPlOGLG00000018056, EPlOGLG00000018059, EPlOGLG00000018061, EPlOGLG00000018070, EPlOGLG00000018082,
EPlOGLG00000018092, EPlOGLG00000018102, EPlOGLG00000018105, EPlOGLG00000018111, EPlOGLG00000018118, EPlOGLG00000018121, EPlOGLG00000018124, EPlOGLG00000018125, EPlOGLG00000018132, EPlOGLG00000018133, EPlOGLG00000018136, EPlOGLG00000018142, EPlOGLG00000018146, EPlOGLG00000018148, EPlOGLG00000018172, EPlOGLG00000018187, EPlOGLG00000018225, EPlOGLG00000018232, EPlOGLG00000018246, EPlOGLG00000018251, EPlOGLG00000018252, EPlOGLG00000018264, EPlOGLG00000018273, EPlOGLG00000018286, EPlOGLG00000018328,
EPlOGLG00000018333, EPlOGLG00000018351, EPlOGLG00000018393, EPlOGLG00000018423, EPlOGLG00000018455, EPlOGLG00000018477, EPlOGLG00000018480, EPlOGLG00000018498, EPlOGLG00000018522, EPlOGLG00000018585, EPlOGLG00000018591, EPlOGLG00000018594, EPlOGLG00000018596, EPlOGLG00000018599, EPlOGLG00000018628, EPlOGLG00000018629, EPlOGLG00000018645, EPlOGLG00000018653, EPlOGLG00000018661, EPlOGLG00000018664, EPlOGLG00000018680, EPlOGLG00000018681, EPlOGLG00000018682, EPlOGLG00000018718, EPlOGLG00000018720,
EPlOGLG00000018737, EPlOGLG00000018738, EPlOGLG00000018740, EPlOGLG00000018767, EPlOGLG00000018783, EPlOGLG00000018790, EPlOGLG00000018795, EPlOGLG00000018808, EPlOGLG00000018827, EPlOGLG00000018835, EPlOGLG00000018843, EPlOGLG00000018852, EPlOGLG00000018855, EPlOGLG00000018877, EPlOGLG00000018881, EPlOGLG00000018889, EPlOGLG00000018916, EPlOGLG00000018939, EPlOGLG00000018949, EPlOGLG00000018950, EPlOGLG00000018951, EPlOGLG00000018955, EPlOGLG00000018959, EPlOGLG00000019041, EPlOGLG00000019055,
EPlOGLG00000019058, EPlOGLG00000019066, EPlOGLG00000019088, EPlOGLG00000019106, EPlOGLG00000019129, EPlOGLG00000019139, EPlOGLG00000019148, EPlOGLG00000019157, EPlOGLG00000019168, EPlOGLG00000019181, EPlOGLG00000019187, EPlOGLG00000019196, EPlOGLG00000019202, EPlOGLG00000019203, EPlOGLG00000019213, EPlOGLG00000019222, EPlOGLG00000019223, EPlOGLG00000019228, EPlOGLG00000019233, EPlOGLG00000019237, EPlOGLG00000019240, EPlOGLG00000019242, EPlOGLG00000019245, EPlOGLG00000019255, EPlOGLG00000019265,
EPlOGLG00000019266, EPlOGLG00000019268, EPlOGLG00000019274, EPlOGLG00000019275, EPlOGLG00000019279, EPlOGLG00000019281, EPlOGLG00000019282, EPlOGLG00000019287, EPlOGLG00000019290, EPlOGLG00000019295, EPlOGLG00000019299, EPlOGLG00000019310, EPlOGLG00000019312, EPlOGLG00000019314, EPlOGLG00000019316, EPlOGLG00000019317, EPlOGLG00000019318, EPlOGLG00000019320, EPlOGLG00000019327, EPlOGLG00000019330, EPlOGLG00000019333, EPlOGLG00000019337, EPlOGLG00000019346, EPlOGLG00000019347, EPlOGLG00000019348
